S-adenosyl-L-methionine biosynthesis in Sulfurospirillum halorespirans DSM 13726

Class: Amino-acid biosynthesis. Proteins placed by automatic annotation (unreviewed entries).

Other members. Genes: SHALO_2004 (A0A1D7TL92)
